# Oxidative phosphorylation - Clostridium saccharobutylicum
KEGG pathway csb00190
Organism: Clostridium saccharobutylicum (Prokaryotes > Bacteria > Clostridia > Clostridium)
The steps and any description are KEGG's general ones. This genome's genes are matched to them by orthology.
Class: Metabolism > Energy metabolism

[Genes]
* atpA1 (CLSA_c05130): ATP synthase subunit alpha [K02111; EC 7.1.2.2, 7.2.2.1]
* atpD1 (CLSA_c05150): ATP synthase subunit beta [K02112; EC 7.1.2.2, 7.2.2.1]
* atpG (CLSA_c05140): ATP synthase gamma chain [K02115]
* atpH (CLSA_c05120): ATP synthase subunit delta [K02113]
* atpC (CLSA_c05160): ATP synthase epsilon chain [K02114]
* atpB1 (CLSA_c05090): ATP synthase subunit a [K02108]
* atpF1 (CLSA_c05110): ATP synthase subunit b [K02109]
* CLSA_c05100: ATP synthase, F0 subunit c [K02110]
* atpA2 (CLSA_c30780): V-type ATP synthase alpha chain [K02117; EC 7.1.2.2, 7.2.2.1]
* atpB2 (CLSA_c30770): V-type ATP synthase beta chain [K02118]
* ntpC (CLSA_c30800): V-type sodium ATPase subunit C [K02119]
* atpD2 (CLSA_c30760): V-type ATP synthase subunit D [K02120]
* atpE (CLSA_c30810): V-type proton ATPase subunit E [K02121]
* atpF2 (CLSA_c30790): V-type ATP synthase subunit F [K02122]
* CLSA_c30840: ATP synthase archaeal, H subunit [K02107]
* ntpI (CLSA_c30830): V-type sodium ATPase subunit I [K02123]
* ntpK (CLSA_c30820): V-type sodium ATPase subunit K [K02124]
* CLSA_c39120: cobalt-dependent inorganic pyrophosphatase [K15986; EC 3.6.1.1]

[Modules complete in this genome]
* F-type ATPase, prokaryotes and chloroplasts (M00157)
* V/A-type ATPase, prokaryotes (M00159)
